Organism: Halanaeroarchaeum sulfurireducens. Proteins placed by automatic annotation (unreviewed entries).

Sub-pathway: 5-amino-1-(5-phospho-D-ribosyl)imidazole from N(2)-formyl-N(1)-(5-phospho-D-ribosyl)glycinamide
Step 1 of 2: phosphoribosylformylglycinamidine synthase (EC 6.3.5.3). Genes: purL (HLASF_1319, A0A0F7PC88), purS (HLASF_1954, A0A0F7PGJ5)
  N(2)-formyl-N(1)-(5-phospho-beta-D-ribosyl)glycinamide + L-glutamine + ATP + H2O = 2-formamido-N(1)-(5-O-phospho-beta-D-ribosyl)acetamidine + L-glutamate + ADP + phosphate + H(+) [RHEA:17129]
Step 1 of 2: phosphoribosylformylglycinamidine synthase (EC 6.3.5.3); glutaminase (EC 3.5.1.2). Genes: purQ (HLASF_1955, A0A0F7PFU7)
  N(2)-formyl-N(1)-(5-phospho-beta-D-ribosyl)glycinamide + L-glutamine + ATP + H2O = 2-formamido-N(1)-(5-O-phospho-beta-D-ribosyl)acetamidine + L-glutamate + ADP + phosphate + H(+) [RHEA:17129]
  L-glutamine + H2O = L-glutamate + NH4(+) [RHEA:15889]
Step 2 of 2: phosphoribosylformylglycinamidine cyclo-ligase (EC 6.3.3.1). Genes: purM (HLASF_1511, A0A0F7PCU5)
  2-formamido-N(1)-(5-O-phospho-beta-D-ribosyl)acetamidine + ATP = 5-amino-1-(5-phospho-beta-D-ribosyl)imidazole + ADP + phosphate + H(+) [RHEA:23032]

Sub-pathway: 5-amino-1-(5-phospho-D-ribosyl)imidazole-4-carboxylate from 5-amino-1-(5-phospho-D-ribosyl)imidazole (N5-CAIR route)
Step 1 of 2: 5-(carboxyamino)imidazole ribonucleotide synthase (EC 6.3.4.18). Genes: purK (HLASF_1237, A0A0F7PDK5)
  5-amino-1-(5-phospho-beta-D-ribosyl)imidazole + hydrogencarbonate + ATP = 5-carboxyamino-1-(5-phospho-D-ribosyl)imidazole + ADP + phosphate + 2 H(+) [RHEA:19317]
Step 2 of 2: 5-(carboxyamino)imidazole ribonucleotide mutase (EC 5.4.99.18). Genes: purE (HLASF_1236, A0A0F7PEI9)
  5-carboxyamino-1-(5-phospho-D-ribosyl)imidazole + H(+) = 5-amino-1-(5-phospho-D-ribosyl)imidazole-4-carboxylate [RHEA:13193]

Sub-pathway: 5-amino-1-(5-phospho-D-ribosyl)imidazole-4-carboxamide from 5-amino-1-(5-phospho-D-ribosyl)imidazole-4-carboxylate
Step 1 of 2: phosphoribosylaminoimidazolesuccinocarboxamide synthase (EC 6.3.2.6). Genes: purC (HLASF_1953, A0A0F7PCK2)
  5-amino-1-(5-phospho-D-ribosyl)imidazole-4-carboxylate + L-aspartate + ATP = (2S)-2-[5-amino-1-(5-phospho-beta-D-ribosyl)imidazole-4-carboxamido]succinate + ADP + phosphate + 2 H(+) [RHEA:22628]

Sub-pathway: IMP from 5-formamido-1-(5-phospho-D-ribosyl)imidazole-4-carboxamide
Step 1 of 1: IMP cyclohydrolase (EC 3.5.4.10). Genes: purO (HLASF_0010, A0A0F7P8H3)
  IMP + H2O = 5-formamido-1-(5-phospho-D-ribosyl)imidazole-4-carboxamide [RHEA:18445]

Sub-pathway: N(1)-(5-phospho-D-ribosyl)glycinamide from 5-phospho-alpha-D-ribose 1-diphosphate
Step 1 of 2: amidophosphoribosyltransferase (EC 2.4.2.14). Genes: purF (HLASF_1419, A0A0F7PEY4)
  5-phospho-beta-D-ribosylamine + L-glutamate + diphosphate = 5-phospho-alpha-D-ribose 1-diphosphate + L-glutamine + H2O [RHEA:14905]
Step 2 of 2: phosphoribosylamine--glycine ligase (EC 6.3.4.13). Genes: purD (HLASF_1582, A0A0F7PD39)
  5-phospho-beta-D-ribosylamine + glycine + ATP = N(1)-(5-phospho-beta-D-ribosyl)glycinamide + ADP + phosphate + H(+) [RHEA:17453]

Pathway: IMP biosynthesis via de novo pathway (purine metabolism) in Halanaeroarchaeum sulfurireducens.
